Path2Models BMID000000140797: Clavulanic acid biosynthesis
Organism: Brucella canis (strain ATCC 23365 / NCTC 10854)
1 reaction and 1 gene.
The model assigns no subsystems; reactions are grouped by the KEGG pathway of their KEGG reaction, so a group may be only a fragment of its pathway. Arrows are two-way because the pipeline did not curate directions.

1. amidinoproclavaminate amidinohydrolase, EC 3.5.3.22
   urea + proclavaminic acid zwitterion ⇌ amidinoproclavaminic acid zwitterion + H2O  (intracellular)
   Genes: MetaCyc_GJ7I_1983_MONOMER